EIF5A hypusination in Lepidothrix coronata

Class: Protein modification. Proteins placed by automatic annotation (unreviewed entries).

Member: deoxyhypusine monooxygenase (EC 1.14.99.29). Genes: DOHH (A0A6J0J2Y8)
  [eIF5A protein]-deoxyhypusine + AH2 + O2 = [eIF5A protein]-hypusine + A + H2O [RHEA:14101]
